2686092.3 (emmamglass/ProbioticsAndWomensHealth): Xylene degradation
Organism: Halobacillus ihumii
3 reactions and 3 genes.
The model file names no subsystems; reactions are grouped by the subsystem or pathway that their identifiers have in BiGG, VMH, KEGG or MetaCyc, so a group may be only a fragment of its pathway.
The model names genes by KEGG entries, such as hhd:HBHAL_2384. These are probably homologs, not this organism's own genes.

1. 4-Methylcatechol:oxygen 2,3-oxidoreductase(decyclizing) (rxn03607_c), EC 1.13.11.2
   4-Methylcatechol + O2 => 2-Hydroxy-5-methyl-cis,cis-muconic semialdehyde + H+  (cytosol)
   Genes: hhd:HBHAL_2384 or vne:CFK40_16020

2. 3-Methylcatechol:oxygen 2,3-oxidoreductase(decyclizing) (rxn02861_c), EC 1.13.11.2
   3-Methylcatechol + O2 => 2-Hydroxy-6-oxo-hept-2,4-dienoate + H+  (cytosol)
   Genes: hhd:HBHAL_2384 or vne:CFK40_16020

3. 2-Hydroxy-5-Methyl-Cis,Cis-Muconate 2-Oxo-5-Methyl-Cis-Muconate Isomerase (rxn03690_c), EC 5.3.2.-
   2-Hydroxy-5-methyl-cis,cis-muconate <=> 2-Oxo-5-methyl-cis-muconate  (cytosol)
   Genes: bfd:NCTC4823_00398